Organism: Schrenkiella parvula
Source: MapMan bin assignment (PLAZA 5.0)

MSH2-x heterodimer components (4):
Sp3g16620, Sp3g22270, Sp6g01950, Sp7g23570

MLH1-PMS1 heterodimer (2):
Sp6g02370 Sp6g08400

MapMan bin: DNA damage response > mismatch repair (MMR)
Identifier: 14.7
Parent bin: DNA damage response
Child terms with annotated genes: DNA damage response > mismatch repair (MMR) > MSH2-x mismatch repair heterodimer components (4); DNA damage response > mismatch repair (MMR) > MLH1-PMS1 heterodimer (2)
